L-lysine biosynthesis via DAP pathway in Jannaschia rubra

Class: Amino-acid biosynthesis. Proteins placed by automatic annotation (unreviewed entries).

Sub-pathway: (S)-tetrahydrodipicolinate from L-aspartate
Step 1 of 4: aspartate kinase (EC 2.7.2.4). Genes: ask (JAN5088_02307, A0A0M6XTL6)
  L-aspartate + ATP = 4-phospho-L-aspartate + ADP [RHEA:23776]
Step 2 of 4: aspartate-semialdehyde dehydrogenase (EC 1.2.1.11). Genes: asd2 (JAN5088_01271, A0A0M6XMU1)
  L-aspartate 4-semialdehyde + phosphate + NADP(+) = 4-phospho-L-aspartate + NADPH + H(+) [RHEA:24284]
Step 3 of 4: 4-hydroxy-tetrahydrodipicolinate synthase (EC 4.3.3.7). Genes: dapA (JAN5088_02532, A0A0M6XRH4)
  L-aspartate 4-semialdehyde + pyruvate = (2S,4S)-4-hydroxy-2,3,4,5-tetrahydrodipicolinate + H2O + H(+) [RHEA:34171]
Step 4 of 4: 4-hydroxy-tetrahydrodipicolinate reductase (EC 1.17.1.8). Genes: dapB (JAN5088_00349, A0A0M6XN11)
  (S)-2,3,4,5-tetrahydrodipicolinate + NAD(+) + H2O = (2S,4S)-4-hydroxy-2,3,4,5-tetrahydrodipicolinate + NADH + H(+) [RHEA:35323]
  (S)-2,3,4,5-tetrahydrodipicolinate + NADP(+) + H2O = (2S,4S)-4-hydroxy-2,3,4,5-tetrahydrodipicolinate + NADPH + H(+) [RHEA:35331]

Sub-pathway: LL-2,6-diaminopimelate from (S)-tetrahydrodipicolinate (succinylase route)
Step 1 of 3: 2,3,4,5-tetrahydropyridine-2,6-dicarboxylate N-succinyltransferase (EC 2.3.1.117). Genes: dapD (JAN5088_01254, A0A0M6XQK9)
  (S)-2,3,4,5-tetrahydrodipicolinate + succinyl-CoA + H2O = (S)-2-succinylamino-6-oxoheptanedioate + CoA [RHEA:17325]
Step 3 of 3: succinyl-diaminopimelate desuccinylase (EC 3.5.1.18). Genes: dapE_1 (JAN5088_01250, A0A0M6XN18), dapE_2 (JAN5088_02437, A0A0M6XTS1)
  N-succinyl-(2S,6S)-2,6-diaminopimelate + H2O = (2S,6S)-2,6-diaminopimelate + succinate [RHEA:22608]

Sub-pathway: DL-2,6-diaminopimelate from LL-2,6-diaminopimelate
Step 1 of 1: diaminopimelate epimerase (EC 5.1.1.7). Genes: dapF (JAN5088_01423, A0A0M6XPR4)
  (2S,6S)-2,6-diaminopimelate = meso-2,6-diaminopimelate [RHEA:15393]

Sub-pathway: L-lysine from DL-2,6-diaminopimelate
Step 1 of 1: diaminopimelate decarboxylase (EC 4.1.1.20). Genes: lysA (JAN5088_01058, A0A0M6XQI2)
  meso-2,6-diaminopimelate + H(+) = L-lysine + CO2 [RHEA:15101]
